Pentose and glucuronate interconversions in Terribacillus saccharophilus
Subsystem of KBase model GCF_000725365.1, a genome-scale metabolic model of Terribacillus saccharophilus. It holds 8 reactions and 10 genes.
The model file names no subsystems; reactions are grouped by the subsystem or pathway that their identifiers have in BiGG, VMH, KEGG or MetaCyc, so a group may be only a fragment of its pathway.

1. ATP:D-ribulose 5-phosphotransferase (rxn01114_c0), EC 2.7.1.16, 2.7.1.47
   ATP + D-Ribulose ⇌ ADP + H+ + D-Ribulose5-phosphate  (cytosol)
   Genes: GZ22_RS02475

2. UTP:alpha-D-glucose-1-phosphate uridylyltransferase (rxn00213_c0), EC 2.7.7.9
   UTP + Glucose-1-phosphate ⇌ PPi + UDP-glucose  (cytosol)
   Genes: galU [GZ22_RS15115]

3. 2,5-dioxopentanoate:NADP+ 5-oxidoreductase (rxn00196_c0), EC 1.2.1.26, 1.2.1.3
   H2O + NADP + 2,5-Dioxopentanoate → NADPH + 2-Oxoglutarate + 2 H+  (cytosol)
   Genes: gucD [GZ22_RS13350]

4. ATP:L-xylulose 1-phosphotransferase (rxn01390_c0), EC 2.7.1.5
   ATP + L-Lyxulose ⇌ ADP + H+ + L-Xylulose 1-phosphate  (cytosol)
   Genes: rhaB [GZ22_RS08545]

5. L-Arabitol:NADP+ 1-oxidoreductase (rxn01291_c0), EC 1.1.1.21
   NADP + L-Lyxitol ⇌ NADPH + H+ + L-Arabinose  (cytosol)
   Genes: GZ22_RS07585 and GZ22_RS00430 and GZ22_RS00850 and GZ22_RS07305

6. L-Arabinose aldose-ketose-isomerase (rxn01292_c0), EC 5.3.1.4
   L-Arabinose ⇌ L-Ribulose  (cytosol)
   Genes: araA [GZ22_RS02480]

7. ATP:L-ribulose 5-phosphotransferase (rxn01763_c0), EC 2.7.1.16
   ATP + L-Ribulose ⇌ ADP + H+ + L-ribulose-5-phosphate  (cytosol)
   Genes: GZ22_RS02475

8. L-ribulose-5-phosphate 4-epimerase (rxn04082_c0), EC 5.1.3.4
   L-ribulose-5-phosphate ⇌ D-Xylulose5-phosphate  (cytosol)
   Genes: araD [GZ22_RS02470]